Pantothenate and CoA biosynthesis - Microbacterium horticulturae
KEGG pathway mhot00770
Organism: Microbacterium horticulturae (Prokaryotes > Bacteria > Actinomycetota > Microbacterium)
Derived from the reference map by orthology, which does not show that the pathway is active here.
Only part of this genome's gene assignments is listed here.
Class: Metabolism > Metabolism of cofactors and vitamins

Coenzyme A biosynthesis, pantothenate => CoA (module M00120, complete in this genome)
1. Pantothenate => D-4'-Phosphopantothenate. ATP + Pantothenate <=> ADP + D-4'-Phosphopantothenate (R03018, EC 2.7.1.33). Catalysed by type I pantothenate kinase: coaA (PU630_12885).
2. D-4'-Phosphopantothenate => (R)-4'-Phosphopantothenoyl-L-cysteine. Reaction R04230 or R04231.
3. (R)-4'-Phosphopantothenoyl-L-cysteine => Pantetheine 4'-phosphate. Reaction R03269.
4. Pantetheine 4'-phosphate <=> Dephospho-CoA. ATP + Pantetheine 4'-phosphate <=> Diphosphate + Dephospho-CoA (R03035, EC 2.7.7.3). Catalysed by pantetheine-phosphate adenylyltransferase: coaD (PU630_08900).
5. Dephospho-CoA => CoA. ATP + Dephospho-CoA <=> ADP + CoA (R00130, EC 2.7.1.24). Catalysed by dephospho-CoA kinase: coaE (PU630_06500).

Pantothenate biosynthesis, valine/L-aspartate => pantothenate (module M00119, partly present)
1. L-Valine <=> 3-Methyl-2-oxobutanoic acid. Reaction R01214.
2. 3-Methyl-2-oxobutanoic acid => 2-Dehydropantoate. 5,10-Methylenetetrahydrofolate + 3-Methyl-2-oxobutanoic acid + H2O <=> Tetrahydrofolate + 2-Dehydropantoate (R01226, EC 2.1.2.11). Catalysed by 3-methyl-2-oxobutanoate hydroxymethyltransferase: panB (PU630_01465).
3. 2-Dehydropantoate <=> (R)-Pantoate. Reaction R02472.
4. New starting compound: L-Aspartate => beta-Alanine. L-Aspartate <=> beta-Alanine + CO2 (R00489, EC 4.1.1.11). Catalysed by aspartate 1-decarboxylase: PU630_01470.
5. (R)-Pantoate + beta-Alanine => Pantothenate. ATP + (R)-Pantoate + beta-Alanine <=> AMP + Diphosphate + Pantothenate (R02473, EC 6.3.2.1). Catalysed by pantoate--beta-alanine ligase: panC (PU630_01475).

Further reactions
* Pyruvate => (S)-2-Acetolactate. (S)-2-Acetolactate + CO2 <=> 2 Pyruvate (R00226, EC 2.2.1.6). Catalysed by acetolactate synthase I/III small subunit: ilvN (PU630_09130).
* (S)-2-Acetolactate => (R)-2,3-Dihydroxy-3-methylbutanoate. (R)-2,3-Dihydroxy-3-methylbutanoate + NADP+ <=> (S)-2-Acetolactate + NADPH + H+ (R04439, EC 1.1.1.86). Catalysed by ketol-acid reductoisomerase: ilvC (PU630_09125).
* (R)-2,3-Dihydroxy-3-methylbutanoate => 3-Methyl-2-oxobutanoic acid. (R)-2,3-Dihydroxy-3-methylbutanoate <=> 3-Methyl-2-oxobutanoic acid + H2O (R04441, EC 4.2.1.9). Catalysed by dihydroxy-acid dehydratase: ilvD (PU630_09140), ilvD (PU630_15890).
* Pantetheine => Pantetheine 4'-phosphate. ATP + Pantetheine <=> ADP + Pantetheine 4'-phosphate (R02971, EC 2.7.1.33). Catalysed by type I pantothenate kinase: coaA.
* N-((R)-Pantothenoyl)-L-cysteine => (R)-4'-Phosphopantothenoyl-L-cysteine. ATP + N-((R)-Pantothenoyl)-L-cysteine <=> ADP + (R)-4'-Phosphopantothenoyl-L-cysteine (R04391, EC 2.7.1.33). Catalysed by type I pantothenate kinase: coaA.

Modules complete in this genome
* Valine/isoleucine biosynthesis, pyruvate => valine / 2-oxobutanoate => isoleucine (M00019)
* Coenzyme A biosynthesis, pantothenate => CoA (M00120)
